DTTP biosynthesis in Plenodomus lingam JN3

Class: Pyrimidine metabolism. Proteins placed by automatic annotation (unreviewed entries).

Member: thymidylate synthase (EC 2.1.1.45). Genes: LEMA_P059450.1 (E4ZHS8)
  dUMP + (6R)-5,10-methylene-5,6,7,8-tetrahydrofolate = 7,8-dihydrofolate + dTMP [RHEA:12104]
